Organism: Physcomitrium patens
Source: MapMan bin assignment (MapMan store resource 542)

Genes assigned to this bin (1):
- q6yxr1|cema_phypa

MapMan bin: Photosynthesis > photophosphorylation > photosystem II > photosynthetic acclimation > non-photochemical quenching (NPQ) > qE/qZ-type quenching > regulatory protein (YCF10)
Identifier: 1.1.1.5.3.1.6
Parent bin: Photosynthesis > photophosphorylation > photosystem II > photosynthetic acclimation > non-photochemical quenching (NPQ) > qE/qZ-type quenching
